Organism: Chara braunii
Source: MapMan bin assignment (PLAZA 5.0)

Genes assigned to this bin (1):
- CBR_g31666

MapMan bin: Cell cycle organisation > cytokinesis > cell-plate formation > cell-plate-SNARE assembly protein (SEC11/KEULE)
Identifier: 13.4.2.4
Parent bin: Cell cycle organisation > cytokinesis > cell-plate formation
